Pathway: DNA replication - Pseudomonas tussilaginis
KEGG pathway ptus03030
Organism: Pseudomonas tussilaginis (Prokaryotes > Bacteria > other Gammaproteobacteria > Pseudomonas)
The steps and any description are KEGG's general ones. This genome's genes are matched to them by orthology.
Only part of this genome's gene assignments is listed here.
Class: Genetic Information Processing > Replication and repair

Genes:
  polA (QC631_025995): DNA polymerase I [K02335; EC 2.7.7.7]
  dnaE (QC631_019465): DNA polymerase III subunit alpha [K02337; EC 2.7.7.7]
  dnaN (QC631_025570): DNA polymerase III subunit beta [K02338; EC 2.7.7.7]
  dnaX (QC631_017320): DNA polymerase III subunit gamma/tau [K02343; EC 2.7.7.7]
  rnhA (QC631_016465): ribonuclease HI [K03469; EC 3.1.26.4]
  rnhB (QC631_019470): ribonuclease HII [K03470; EC 3.1.26.4]
